Organism: Saccharibacillus brassicae. Proteins placed by automatic annotation (unreviewed entries).

Sub-pathway: 7,8-dihydroneopterin triphosphate from GTP
Step 1 of 1: GTP cyclohydrolase I (EC 3.5.4.16). Genes: folE2 (FFV09_04680, A0A4Y6UT23), folE (FFV09_13975, A0A4Y6UVV8)
  GTP + H2O = 7,8-dihydroneopterin 3'-triphosphate + formate + H(+) [RHEA:17473]

Pathway: 7,8-dihydroneopterin triphosphate biosynthesis (cofactor biosynthesis) in Saccharibacillus brassicae.
